Pyridoxine 5'-phosphate biosynthesis in Paraburkholderia phymatum STM815

Class: Cofactor biosynthesis. Proteins placed by automatic annotation (unreviewed entries).

Sub-pathway: pyridoxine 5'-phosphate from D-erythrose 4-phosphate
Step 4 of 5: 4-hydroxythreonine-4-phosphate dehydrogenase (EC 1.1.1.262). Genes: pdxA (Bphy_0398, B2JCX2)
  4-(phosphooxy)-L-threonine + NAD(+) = 3-amino-2-oxopropyl phosphate + CO2 + NADH [RHEA:32275]
Step 5 of 5: pyridoxine 5'-phosphate synthase (EC 2.6.99.2). Genes: pdxJ (Bphy_0844, B2JFK5)
  3-amino-2-oxopropyl phosphate + 1-deoxy-D-xylulose 5-phosphate = pyridoxine 5'-phosphate + phosphate + 2 H2O + H(+) [RHEA:15265]
